Multi-process regulation > Programmed Cell Death (PCD) system > PCD suppressor (BON)
Erigeron canadensis, MapMan bin assignment (PLAZA 5.0)

Identifier: 27.2.5
Parent bin: Multi-process regulation > Programmed Cell Death (PCD) system

Genes assigned to this bin (4):
- ECA232G1318
- ECA232G3862
- ECA232G4421
- ECA246G2844
